Target: STPG2
Organism: Homo sapiens
Evidence: text mining, prediction, high-throughput screens or automatic expansion of pathway diagrams; not curated as such by hand
Identifier: Q8N412
Protein name: Sperm-tail PG-rich repeat-containing protein 2

Text-mined or predicted regulation:
1. Transcription factors without a cited paper, each regulates transcription of STPG2: CTCF, E2F4, FOXA1, GATA2, GATA3, PRDM14, RUNX1, STAT1, TFAP2C [PAZAR, DoRothEA confidence D]; HES1 [ReMap, DoRothEA confidence D]

Intercellular roles and location: intracellular